L-tryptophan degradation via kynurenine pathway in Virgibacillus indicus

Class: Amino-acid degradation. Proteins placed by automatic annotation (unreviewed entries).

Sub-pathway: L-kynurenine from L-tryptophan
Step 1 of 2: tryptophan 2,3-dioxygenase (EC 1.13.11.11). Genes: kynA (CIL03_15245, A0A265N8D8)
  L-tryptophan + O2 = N-formyl-L-kynurenine [RHEA:24536]
Step 2 of 2: arylformamidase (EC 3.5.1.9). Genes: kynB (CIL03_15250, A0A265N6T1)
  N-formyl-L-kynurenine + H2O = L-kynurenine + formate + H(+) [RHEA:13009]
